Wybutosine-tRNA(Phe) biosynthesis in Trichinella murrelli

Class: tRNA modification. Proteins placed by automatic annotation (unreviewed entries).

Member: tRNA 4-demethylwyosine synthase (AdoMet-dependent) (EC 4.1.3.44). Genes: tyw1 (T05_12749, A0A0V0TGC0)
  N(1)-methylguanosine(37) in tRNA(Phe) + pyruvate + S-adenosyl-L-methionine = 4-demethylwyosine(37) in tRNA(Phe) + 5'-deoxyadenosine + L-methionine + CO2 + H2O [RHEA:36347]
Member: tRNA(Phe) 7-[(3-amino-3-carboxypropyl)-4-demethylwyosine(37)-N(4)]-methyltransferase (EC 2.1.1.282). Genes: tyw3 (T05_9550, A0A0V0TC43)
  4-demethyl-7-[(3S)-3-amino-3-carboxypropyl]wyosine(37) in tRNA(Phe) + S-adenosyl-L-methionine = 7-[(3S)-3-amino-3-carboxypropyl]wyosine(37) in tRNA(Phe) + S-adenosyl-L-homocysteine + H(+) [RHEA:36635]
Other members. Genes: CLPP (T05_11492, A0A0V0UBJ9)
